anthocyanin biosynthesis

Organism: Tarenaya hassleriana
Source: SpiderflowerCyc enzyme list, placed on PMN pathways by enzyme name (computationally predicted pathway/genome database)

Reactions in order:
1. a (2R,3S,4S)-leucoanthocyanidin + 2-oxoglutarate + dioxygen => a (4S)- 2,3-dehydroflavan-3,4-diol + succinate + CO2 + H2O (EC 1.14.20.4; RXN-18348)
   enzyme: anthocyanidin synthase, encoded by LOC104813007, LOC104816545, LOC104826850
2. a (4S)- 2,3-dehydroflavan-3,4-diol + H+ => an anthocyanidin with a 3-hydroxy group + H2O (RXN-18349; spontaneous)
3. UDP-α-D-glucose + an anthocyanidin with a 3-hydroxy group => an anthocyanidin-3-O-β-D-glucoside + UDP + H+ (EC 2.4.1.115; 2.4.1.115-RXN)
   enzyme: anthocyanidin 3-O-glucosyltransferase, encoded by LOC104820878, LOC104807550

Genes (5): LOC104813007, LOC104816545, LOC104826850, LOC104820878, LOC104807550

Identifier: PWY-5125
Synonyms: cyanidin 3-O-glucoside biosynthesis
Pathway class: Anthocyanin Biosynthesis
Linked pathways: leucopelargonidin and leucocyanidin biosynthesis; (2R,3S,4S)-leucopelargonidin -> leucopelargonidin and leucocyanidin biosynthesis; (2R,3S,4S)-leucocyanidin -> leucopelargonidin and leucocyanidin biosynthesis
Evidence in the reference record: experimental
References: PMID 11130659, 14561507, 16084717, 15282635, 12828368, 11960739, 11820759, 14552794, 16106293, 11796114, 16494872, 10074715, 11316805, 12240335, 15647808, 15807784, 8819318, 11743081, 3970546, 16464150, 15882656, 12586894, 10938372, 14675436, 11117881, 12789508, 15860424

Summary (from the reference record of this pathway):
General background: Anthocyanins are water-soluble, secondary plant products that constitute a major subgroup (about 15 to 20%) of flavonoids. Almost all vascular plants possess basic anthocyanins such as pelargonidin-3-O-glucoside and cyaniding-3-O-glucoside (this pathway) responsible for the red to magenta coloration of flowers and fruits and delphinidin-3-O-glucoside (anthocyanin biosynthesis (delphinidin 3-O-glucoside)) introducing blue tones to the floral organs of plants [PMID 11130659]. Anthocyanins play important roles as pigments of flowers and fruits in numerous plants across the plant kingdom to attract insects for pollination and act as protectants against UV-B irradiation [PMID 14561507]. They also exhibit anti-oxidant activities and therefore may serve as potential anticancer [PMID 16084717] and anti-arteriosclerosis compounds in human health [PMID 15282635] [PMID 12828368] [PMID 11960739]. Anthocyanines constitute biological active metabolites that also modulate inter-species relationships being intimately connected with the co-existence of plants with, e.g. insects, mammals, and birds [PMID 11820759]. About the pathway: Enzymes: The crucial step in this pathway is the oxidation of leucoanthocyanidins to generate respective cyanidins. Despite of intensive research over the last years (e.g. [PMID 14552794] [PMID 16106293]) this enzymatic step is still not completely understood and requires further study. Anthocyanidin synthase (ANS), a 2-oxoglutarate iron-dependent oxygenase, catalyzes the penultimate step in the biosynthesis of the anthocyanin class of flavonoids [PMID 11796114]. Anthocyanidin synthase catalyzes the in vitro conversion of leucoanthocyanidins to dihydroflavonol and flavonol intermediates (cis- and trans-isoforms) and to a minor degree anthocyanidins. In addition, (+)-catechin was found to be accepted by the ANS forming a 4,4-dimer of the oxidized (+)-catechin [PMID 16494872]. The formation of colored anthocyanidins such as pelargonidin and cyanidin from colorless leucoanthocyanidins (leucopelargonidin, leucocyanidin) was detected by the ANS-catalyzed reaction in the presence of ferrous ion, 2-oxoglutarate and ascorbate, being followed by acidification with HCI [PMID 10074715]. It has been shown that recombinant ANSs from several model plant species, snapdragon, petunia, torenia, and maize, catalyze the formation of anthocyanidins in vitro through a 2-oxoglutarate-dependent oxidation of corresponding leucoanthocyanidins [PMID 11316805]. Assuming that the site of initial oxidation is the same for anthocyanidin and dihydroflavonol formation, evidence is presented for initial oxidation at the C-3 position of the flavonoid C-ring and for two bifurcating steps during catalysis by anthocyanidin synthase [PMID 12240335]. It is assumed that the anthocyanidin synthase proceeds via stereospecific hydroxylation at the C-3 atom of the leucocyanidins which furthermore spontaneously dehydrate and finally form stable isomers, i.e. anthocyanidin pseudobase (3-flaven-2,3-diol). The other enzyme of the pathway, UDPG: flavonoid 3-O-glucosyltransferase (3-UGT) is considered as a final enzyme necessary for producing the earliest stable anthocyanin molecules in plant cells. Glucosylation is one of the most prominent modifications of compounds involved in plant secondary metabolism and often represents final steps within a pathway [PMID 15647808]. Flavonoid 3-O-glucosyltransferases catalyzing red to magenta colored anthocyanins have been identified in many plant genera such as Arabidopsis [PMID 15807784] and Gentiana [PMID 8819318]. Regulation: The flavonoid biosynthetic pathway belongs to one of the most intensely studied areas of plant secondary metabolism [PMID 11743081] and provides probably the best-investigated regulatory system in plants [PMID 15860424]. It has long been suggested that enzymes involved in the phenylpropanoid and flavonoid pathweay form multienzyme complexes that channel substrates towards required metabolic routes and entail a complex regulation [PMID 3970546]. Anthocyanin and proanthocyanin biosynthesis is basically regulated by transcription factors with MYB or helix-loop-helix (HLH) domains and a WD40 protein. Those proteins are able to mutually interact in response to the demand of the plant resulting in the activation of corresponding structural pigmentation genes [PMID 16464150] [PMID 15882656] [PMID 12586894]. Little is known so far what regulates the regulators, but light and plant hormones have been established to be central to the expression of anthocyanin biosynthetic genes [PMID 16464150]. Transport: Anthocyanins are known to be accumulated in vacuoles where the acidic environment finally causes the alteration from colorless to colored pigments. A growing body of evidence specifies that flavonoid synthesis takes place in the cytoplasm indicating that a transport step is involved in the overall biosynthesis scheme [PMID 16464150]. Genes encoding glutathione S-transferases (GST's) linked to the sequestration of anthocyanins into the tonoplast have been found in Petunia (AN9) [PMID 10938372], carnation [PMID 12789508] and Arabidopsis (TT19) [PMID 14675436]. Besides transporters that bind to certain anthocyanins and carry them to the vacuole special intravacuolar bodies, i.e. anthocyanic vacuolar inclusions (AVIs) have been found to be involved in the transport and/or accumulation of anthocyanins. They appear to serve as anthocyanin traps concentrating the pigments (preferentially anthocyanidin 3,5-diglycosides) to a proteinaceous matrix [PMID 11117881].
